Cell wall organisation > pectin > modification and degradation > polygalacturonase activities > polygalacturonase (PGX1)
Calamus simplicifolius, MapMan bin assignment (PLAZA 5.0)

Identifier: 21.3.5.1.3
Parent bin: Cell wall organisation > pectin > modification and degradation > polygalacturonase activities

Genes assigned to this bin (1):
- CALSI_Maker00014698
